MapMan bin: Protein biosynthesis > ribosome biogenesis > large ribosomal subunit (LSU) > LSU proteome > component RPL15
Species: Lactuca sativa
Database: MapMan bin assignment (PLAZA 5.0)
Identifier: 17.1.2.1.16
Parent bin: Protein biosynthesis > ribosome biogenesis > large ribosomal subunit (LSU) > LSU proteome

Genes assigned to this bin (3):
- Lsat_1_v5_gn_9_51840
- Lsat_1_v5_gn_8_10381
- Lsat_1_v5_gn_2_128701
